Guanine degradation in Chytriomyces confervae

Class: Purine metabolism. Proteins placed by automatic annotation (unreviewed entries).

Sub-pathway: xanthine from guanine
Step 1 of 1: guanine deaminase (EC 3.5.4.3). Genes: GUD1 (CcCBS67573_g02919, A0A507FL98)
  guanine + H2O + H(+) = xanthine + NH4(+) [RHEA:14665]
